Organism: Triticum timopheevii subsp. timopheevii

Inferred computationally, by protein orthology, from the curated rice pathway; names of forms and residue numbers follow that pathway's proteins.

Steps (the source gives no order):

(1) Formation of L-Gln from L-Glu in cytosol
Inputs: NH3 + ATP + L-Glu
Outputs: ADP + L-Gln + Pi
Compartment: cytosol
Catalysed by: glutamate-ammonia ligase, glutamine synthetase activity (EC 6.3.1.2)
Where:
  L-Glu = L-glutamate(1-)
  L-Gln = L-glutamine zwitterion
  glutamate-ammonia ligase = any of Homologues of glutamate-ammonia ligase, Tritim_EIv0.3_1228400
  Homologues of glutamate-ammonia ligase = any of Tritim_EIv0.3_0831860, Tritim_EIv0.3_0693450
Leads on, in another pathway, to: L-glutamine+2-oxaloglutarate+ 2 reduced ferredoxins->2 L-glutamate+2 oxidized ferredoxins; glutamate synthesis (NADH dependent) plastidic

(2) nitrate reductase (NADH)
Inputs: H+ + NADH + NO3-
Outputs: H2O + NAD+ + Nitrite
Compartment: cytosol
Catalysed by: nitrate reductase, nitrate reductase (NADH) activity (EC 1.7.1.1)
Where:
  NO3- = nitrate
  nitrate reductase = any of Homologues of nitrate reductase (LOC_OS02G53130), Homologues of nitrate reductase (LOC_OS08G36480)
  Homologues of nitrate reductase (LOC_OS02G53130) = any of Tritim_EIv0.3_1233770, Tritim_EIv0.3_1342640
  Homologues of nitrate reductase (LOC_OS08G36480) = any of Tritim_EIv0.3_1519200, Tritim_EIv0.3_1386170, Tritim_EIv0.3_0785720, Tritim_EIv0.3_1260930

Participating genes (9): Tritim_EIv0.3_0693450, Tritim_EIv0.3_0785720, Tritim_EIv0.3_0831860, Tritim_EIv0.3_1228400, Tritim_EIv0.3_1233770, Tritim_EIv0.3_1260930, Tritim_EIv0.3_1342640, Tritim_EIv0.3_1386170, Tritim_EIv0.3_1519200

Pathway: Nitrate assimilation
Plant Reactome R-TTI-1119291; GO: nitrate assimilation (GO:0042128)

Parent pathway: Inorganic nutrients metabolism